A KEGG organism pathway
Organism: Hymenobacter jejuensis (Prokaryotes > Bacteria > Bacteroidota > Hymenobacter)
Projected from a reference pathway through KEGG orthologs, so not all of it need apply to this organism.

Reaction sequence 1 (genes listed for only part of it)
Step 1: Pyruvate => (R)-2-Methylmalate. Reaction R07399. No gene is listed for this step.
Step 2: (R)-2-Methylmalate <=> 2-Methylmaleate. (R)-2-Methylmalate <=> 2-Methylmaleate + H2O (R03896, EC 4.2.1.35). Catalysed by 3-isopropylmalate/(R)-2-methylmalate dehydratase large subunit: leuC (FHG12_17725); 3-isopropylmalate/(R)-2-methylmalate dehydratase small subunit: leuD (FHG12_17730).
Step 3: 2-Methylmaleate <=> D-erythro-3-Methylmalate. 2-Methylmaleate + H2O <=> D-erythro-3-Methylmalate (R03898, EC 4.2.1.35). Catalysed by 3-isopropylmalate/(R)-2-methylmalate dehydratase large subunit: leuC; 3-isopropylmalate/(R)-2-methylmalate dehydratase small subunit: leuD.
Step 4: D-erythro-3-Methylmalate <=> 2-Oxobutanoate. 2-Oxobutanoate + CO2 + NADH + H+ <=> D-erythro-3-Methylmalate + NAD+ (R00994, EC 1.1.1.85). Catalysed by 3-isopropylmalate dehydrogenase: leuB (FHG12_17735).

Further reactions
  Pyruvate => (S)-2-Acetolactate. (S)-2-Acetolactate + CO2 <=> 2 Pyruvate (R00226, EC 2.2.1.6). Catalysed by acetolactate synthase I/II/III large subunit: ilvB (FHG12_17700); acetolactate synthase I/III small subunit: ilvN (FHG12_17705).
  Itaconate <=> Itaconyl-CoA. ATP + Itaconate + CoA <=> ADP + Orthophosphate + Itaconyl-CoA (R02404, EC 6.2.1.5). Catalysed by succinyl-CoA synthetase alpha subunit: sucD (FHG12_04905); succinyl-CoA synthetase beta subunit: sucC (FHG12_02315).

The pathway described above: C5-Branched dibasic acid metabolism - Hymenobacter jejuensis
KEGG pathway hyj00660
Class: Metabolism > Carbohydrate metabolism
